Adenosylcobalamin biosynthesis in Rahnella aquatilis CIP 78.65 = ATCC 33071

Class: Cofactor biosynthesis. Proteins placed by automatic annotation (unreviewed entries).

Sub-pathway: adenosylcobalamin from cob(II)yrinate a,c-diamide
Step 2 of 7: corrinoid adenosyltransferase (EC 2.5.1.17). Genes: Rahaq2_2067 (H2IX50)
  2 cob(II)alamin + reduced [electron-transfer flavoprotein] + 2 ATP = 2 adenosylcob(III)alamin + 2 triphosphate + oxidized [electron-transfer flavoprotein] + 3 H(+) [RHEA:28671]
  2 cob(II)yrinate a,c diamide + reduced [electron-transfer flavoprotein] + 2 ATP = 2 adenosylcob(III)yrinate a,c-diamide + 2 triphosphate + oxidized [electron-transfer flavoprotein] + 3 H(+) [RHEA:11528]
Step 5 of 7: adenosylcobinamide-phosphate guanylyltransferase (EC 2.7.7.62); adenosylcobinamide kinase (EC 2.7.1.156). Genes: Rahaq2_2063 (H2IX46)
  adenosylcob(III)inamide phosphate + GTP + H(+) = adenosylcob(III)inamide-GDP + diphosphate [RHEA:22712]
  adenosylcob(III)inamide + ATP = adenosylcob(III)inamide phosphate + ADP + H(+) [RHEA:15769]
  adenosylcob(III)inamide + GTP = adenosylcob(III)inamide phosphate + GDP + H(+) [RHEA:15765]
Step 7 of 7: adenosylcobinamide-GDP ribazoletransferase (EC 2.7.8.26). Genes: cobS (Rahaq2_2064, H2IX47)
  alpha-ribazole 5'-phosphate + adenosylcob(III)inamide-GDP = adenosylcob(III)alamin 5'-phosphate + GMP + H(+) [RHEA:23560]
  alpha-ribazole + adenosylcob(III)inamide-GDP = adenosylcob(III)alamin + GMP + H(+) [RHEA:16049]

Sub-pathway: precorrin-2 from uroporphyrinogen III
Step 1 of 1: uroporphyrinogen-III C-methyltransferase (EC 2.1.1.107); precorrin-2 dehydrogenase (EC 1.3.1.76); sirohydrochlorin ferrochelatase (EC 4.99.1.4). Genes: cysG (Rahaq2_0294, H2IQI0), cysG (Rahaq2_0691, H2IV88)
  uroporphyrinogen III + 2 S-adenosyl-L-methionine = precorrin-2 + 2 S-adenosyl-L-homocysteine + H(+) [RHEA:32459]
  precorrin-2 + NAD(+) = sirohydrochlorin + NADH + 2 H(+) [RHEA:15613]
  siroheme + 2 H(+) = sirohydrochlorin + Fe(2+) [RHEA:24360]
